Organism: Ureibacillus manganicus DSM 26584. Proteins placed by automatic annotation (unreviewed entries).

Member. Genes: CD29_11220 (A0A0A3I0F4)
  2 a quinol + O2 = 2 a quinone + 2 H2O [RHEA:55376]

Pathway: oxidative phosphorylation (energy metabolism) in Ureibacillus manganicus DSM 26584.
